Pasteurella multocida FDAARGOS_385

Carbohydrate-active enzymes of this genome, by CAZy family (locus or protein name [GenBank protein]).
Taxonomy ID: 747
Lineage: cellular organisms; Bacteria; Pseudomonadati; Pseudomonadota; Gammaproteobacteria; Pasteurellales; Pasteurellaceae; Pasteurella
Glycoside Hydrolases (GH) in 15 proteins; GlycosylTransferases (GT) in 36 proteins; Carbohydrate Esterases (CE) in 2 proteins; Carbohydrate-Binding Modules (CBM) in 5 proteins

GH3
  CRN72_03650 [ATN16871.1]
GH13
  CRN72_03975 (TreC) [ATN16934.1]
GH23
  CRN72_10065 [ATN18061.1]
  CRN72_03770 [ATN16895.1]
  CRN72_07085 [ATN18319.1]
GH24
  CRN72_00625 [ATN16316.1]
GH32
  CRN72_04775 [ATN17085.1]
GH33
  CRN72_09420 [ATN17948.1]
  CRN72_01075 [ATN16398.1]
GH77
  CRN72_11225 (MalQ) [ATN18268.1]
GH102
  CRN72_09835 [ATN18021.1]
GH103
  CRN72_11085 [ATN18241.1]
GHnc
  CRN72_07730 [ATN17635.1]
GT2
  CRN72_06305 [ATN17367.1]
  CRN72_11080 [ATN18345.1]
  CRN72_01675 [ATN16504.1]
  CRN72_07020 [ATN17508.1]
  CRN72_11075 [ATN18240.1]
  CRN72_08690 [ATN17816.1]
GT2+GT2
  CRN72_01665 [ATN16502.1]
GT4
  CRN72_09390 [ATN17942.1]
  CRN72_08700 [ATN17818.1]
  CRN72_09370 [ATN17938.1]
GT5
  CRN72_11245 [ATN18272.1]
GT8
  CRN72_08695 [ATN17817.1]
GT9
  CRN72_06960 [ATN17496.1]
  CRN72_08670 [ATN17812.1]
  CRN72_04795 (WaaF) [ATN17089.1]
  CRN72_07000 [ATN17504.1]
  CRN72_04800 [ATN17090.1]
GT19
  CRN72_04110 [ATN18306.1]
GT25
  CRN72_08685 [ATN17815.1]
  CRN72_11065 [ATN18238.1]
  CRN72_08675 [ATN17813.1]
GT28
  CRN72_03275 (MurG) [ATN16801.1]
GT30
  CRN72_07015 [ATN17507.1]
GT32
  CRN72_08775 [ATN17832.1]
GT35
  CRN72_11250 [ATN18273.1]
GT51
  CRN72_00815 (PbpC) [ATN16353.1]
  CRN72_08250 [ATN17730.1]
  CRN72_10055 [ATN18059.1]
  CRN72_10685 (MrcB) [ATN18178.1]
GT52
  CRN72_11060 [ATN18237.1]
GT80
  CRN72_02995 [ATN16749.1]
GT107+GT107
  CRN72_01655 [ATN16500.1]
GT119
  CRN72_04400 [ATN17011.1]
  CRN72_03280 (FtsW) [ATN16802.1]
GT121
  CRN72_04705 [ATN17071.1]
GT129
  CRN72_11070 [ATN18239.1]
CE9
  CRN72_02185 [ATN16599.1]
CE11
  CRN72_03245 (LpxC) [ATN16795.1]
CBM48+GH13
  CRN72_11235 (GlgX) [ATN18270.1]
  CRN72_11230 [ATN18269.1]
CBM50
  CRN72_04225 [ATN16981.1]
CBM50+CBM50
  CRN72_06565 [ATN17418.1]
  CRN72_02340 [ATN16627.1]